Organism: Carpinus fangiana
Source: MapMan bin assignment (PLAZA 5.0)

Genes assigned to this bin (2):
- Cfa008426
- Cfa013932

MapMan bin: Nutrient uptake > sulfur assimilation > sulfate assimilation > ATP sulfurylase (APS)
Identifier: 25.2.1.1
Parent bin: Nutrient uptake > sulfur assimilation > sulfate assimilation
